A KEGG organism pathway
Organism: Thermococcus sibiricus (Prokaryotes > Archaea > Methanobacteriota > Thermococcus)
Projected from a reference pathway through KEGG orthologs, so not all of it need apply to this organism.

[Reactions]
L-Tyrosine => L-Tyrosyl-tRNA(Tyr). ATP + L-Tyrosine + tRNA(Tyr) <=> AMP + Diphosphate + L-Tyrosyl-tRNA(Tyr) (R02918, EC 6.1.1.1). Catalysed by tyrosyl-tRNA synthetase: TSIB_0224.
L-Alanine => L-Alanyl-tRNA. ATP + L-Alanine + tRNA(Ala) <=> AMP + Diphosphate + L-Alanyl-tRNA (R03038, EC 6.1.1.7). Catalysed by alanyl-tRNA synthetase: TSIB_0225, TSIB_1598, TSIB_1789, TSIB_1812.
L-Arginine => L-Arginyl-tRNA(Arg). ATP + L-Arginine + tRNA(Arg) <=> AMP + Diphosphate + L-Arginyl-tRNA(Arg) (R03646, EC 6.1.1.19). Catalysed by arginyl-tRNA synthetase: TSIB_1925.
L-Asparagine => L-Asparaginyl-tRNA(Asn). ATP + L-Asparagine + tRNA(Asn) <=> AMP + Diphosphate + L-Asparaginyl-tRNA(Asn) (R03648, EC 6.1.1.22). Catalysed by asparaginyl-tRNA synthetase: TSIB_0994, TSIB_1515.
L-Cysteine => L-Cysteinyl-tRNA(Cys). ATP + L-Cysteine + tRNA(Cys) <=> AMP + Diphosphate + L-Cysteinyl-tRNA(Cys) (R03650, EC 6.1.1.16). Catalysed by cysteinyl-tRNA synthetase: TSIB_0174.
Glutaminyl-tRNA => L-Glutamyl-tRNA(Gln). Glutaminyl-tRNA + L-Glutamate + Orthophosphate + ADP <=> L-Glutamyl-tRNA(Gln) + L-Glutamine + ATP + H2O (R03905, EC 6.3.5.7). Catalysed by glutamyl-tRNA(Gln) amidotransferase subunit E: TSIB_0609; glutamyl-tRNA(Gln) amidotransferase subunit D: TSIB_0608.
Glycine => Glycyl-tRNA(Gly). ATP + Glycine + tRNA(Gly) <=> AMP + Diphosphate + Glycyl-tRNA(Gly) (R03654, EC 6.1.1.14). Catalysed by glycyl-tRNA synthetase: TSIB_0954.
L-Histidine => L-Histidyl-tRNA(His). ATP + L-Histidine + tRNA(His) <=> AMP + Diphosphate + L-Histidyl-tRNA(His) (R03655, EC 6.1.1.21). Catalysed by histidyl-tRNA synthetase: TSIB_0079.
L-Isoleucine => L-Isoleucyl-tRNA(Ile). ATP + L-Isoleucine + tRNA(Ile) <=> AMP + Diphosphate + L-Isoleucyl-tRNA(Ile) (R03656, EC 6.1.1.5). Catalysed by isoleucyl-tRNA synthetase: TSIB_1124.
L-Leucine => L-Leucyl-tRNA. ATP + L-Leucine + tRNA(Leu) <=> AMP + Diphosphate + L-Leucyl-tRNA (R03657, EC 6.1.1.4). Catalysed by leucyl-tRNA synthetase: TSIB_0258.
L-Lysine => L-Lysyl-tRNA. ATP + L-Lysine + tRNA(Lys) <=> AMP + Diphosphate + L-Lysyl-tRNA (R03658, EC 6.1.1.6). Catalysed by lysyl-tRNA synthetase, class I: TSIB_0119.
L-Methionine => L-Methionyl-tRNA. ATP + L-Methionine + tRNA(Met) <=> AMP + Diphosphate + L-Methionyl-tRNA (R03659, EC 6.1.1.10). Catalysed by methionyl-tRNA synthetase: TSIB_0133.
L-Phenylalanine => L-Phenylalanyl-tRNA(Phe). ATP + L-Phenylalanine + tRNA(Phe) <=> AMP + Diphosphate + L-Phenylalanyl-tRNA(Phe) (R03660, EC 6.1.1.20). Catalysed by phenylalanyl-tRNA synthetase alpha chain: TSIB_0616; phenylalanyl-tRNA synthetase beta chain: TSIB_0617.
L-Proline => L-Prolyl-tRNA(Pro). ATP + L-Proline + tRNA(Pro) <=> AMP + Diphosphate + L-Prolyl-tRNA(Pro) (R03661, EC 6.1.1.15). Catalysed by prolyl-tRNA synthetase: TSIB_1015.
L-Serine => L-Seryl-tRNA(Ser). ATP + L-Serine + tRNA(Ser) <=> AMP + Diphosphate + L-Seryl-tRNA(Ser) (R03662, EC 6.1.1.11). Catalysed by seryl-tRNA synthetase: TSIB_1397.
L-Threonine => L-Threonyl-tRNA(Thr). ATP + L-Threonine + tRNA(Thr) <=> AMP + Diphosphate + L-Threonyl-tRNA(Thr) (R03663, EC 6.1.1.3). Catalysed by threonyl-tRNA synthetase: TSIB_0490.
L-Tryptophan => L-Tryptophanyl-tRNA(Trp). ATP + L-Tryptophan + tRNA(Trp) <=> AMP + Diphosphate + L-Tryptophanyl-tRNA(Trp) (R03664, EC 6.1.1.2). Catalysed by tryptophanyl-tRNA synthetase: TSIB_1964.
L-Valine => L-Valyl-tRNA(Val). ATP + L-Valine + tRNA(Val) <=> AMP + Diphosphate + L-Valyl-tRNA(Val) (R03665, EC 6.1.1.9). Catalysed by valyl-tRNA synthetase: TSIB_0968.
L-Aspartate => L-Aspartyl-tRNA(Asp). tRNA(Asp) + L-Aspartate + ATP <=> L-Aspartyl-tRNA(Asp) + Diphosphate + AMP (R05577, EC 6.1.1.12). Catalysed by aspartyl-tRNA synthetase: TSIB_0435.
L-Glutamate => L-Glutamyl-tRNA(Glu). tRNA(Glu) + L-Glutamate + ATP <=> L-Glutamyl-tRNA(Glu) + Diphosphate + AMP (R05578, EC 6.1.1.17). Catalysed by glutamyl-tRNA synthetase: TSIB_0534.
L-Serine => L-Seryl-tRNA(Sec). ATP + L-Serine + tRNA(Sec) <=> AMP + Diphosphate + L-Seryl-tRNA(Sec) (R08218, EC 6.1.1.11). Catalysed by seryl-tRNA synthetase: TSIB_1397.

[Other genes on the map]
TSIB_R0043: tRNA-Trp [K14235]

The pathway described above: Aminoacyl-tRNA biosynthesis - Thermococcus sibiricus
KEGG pathway tsi00970
Class: Genetic Information Processing > Translation
